Organism: Paracoccus tegillarcae. Proteins placed by automatic annotation (unreviewed entries).

Sub-pathway: 2,5-dioxopentanoate from D-glucarate
Step 2 of 2: 5-dehydro-4-deoxyglucarate dehydratase (EC 4.2.1.41). Genes: CUV01_07865 (A0A2K9EIX7)
  5-dehydro-4-deoxy-D-glucarate + H(+) = 2,5-dioxopentanoate + CO2 + H2O [RHEA:24608]

Pathway: D-glucarate degradation (carbohydrate acid metabolism) in Paracoccus tegillarcae.
